One subsystem of EMBL GEMs Rosenbergiella nectarea 8N4, a genome-scale metabolic model of Rosenbergiella nectarea 8N4: 14 reactions and 29 genes.
The model file names no subsystems; reactions are grouped by the subsystem or pathway that their identifiers have in BiGG, VMH, KEGG or MetaCyc, so a group may be only a fragment of its pathway.

1. Alanyl aminopeptidase (cys-gly), EC 3.4.13.18
   Cys-Gly + H2O -> L-Cysteine + Glycine  (cytosol)
   Genes: WP_092671343.1 or WP_092674692.1 or WP_092676307.1 or WP_092676323.1 or WP_092678243.1

2. Cysteine Desulfhydrase, EC 4.4.1.8
   L-Cysteine + H2O -> Hydrogen sulfide + Ammonium + Pyruvate  (cytosol)
   Genes: WP_092673115.1 or WP_092675687.1 or WP_092677395.1

3. Cysteine synthase, EC 2.5.1.65
   O-Acetyl-L-serine + Hydrogen sulfide -> Acetate + L-Cysteine + H+  (cytosol)
   Genes: WP_092676079.1 or WP_092676092.1

4. Cysteine desulfurase
   L-Cysteine -> L-Alanine + Sulfur  (cytosol)
   Genes: WP_092676323.1

5. D-cysteine desulfhydrase, EC 4.4.1.15
   D-Cysteine + H2O -> Hydrogen sulfide + Ammonium + Pyruvate  (cytosol)
   Genes: WP_092677395.1

6. Sulfate adenyltransferase, EC 2.7.7.4
   ATP + GTP + H2O + Sulfate -> Adenosine 5'-phosphosulfate + GDP + Phosphate + Diphosphate  (cytosol)
   Genes: WP_092677029.1 or (WP_092675851.1 and WP_092675854.1)

7. Adenylyl-sulfate kinase, EC 2.7.1.25
   Adenosine 5'-phosphosulfate + ATP -> ADP + H+ + 3'-Phosphoadenylyl sulfate  (cytosol)
   Genes: WP_092673364.1 or WP_092675848.1

8. Phosphoadenylyl-sulfate reductase (thioredoxin), EC 1.8.4.8
   3'-Phosphoadenylyl sulfate + Reduced thioredoxin -> 2 H+ + Adenosine 3',5'-bisphosphate + Sulfite + Oxidized thioredoxin  (cytosol)
   Genes: WP_092675863.1 or WP_092676658.1 or (WP_092675479.1 and WP_092675863.1) or (WP_092675863.1 and WP_092676658.1)

9. 3',5'-bisphosphate nucleotidase, EC 3.1.3.7
   H2O + Adenosine 3',5'-bisphosphate -> AMP + Phosphate  (cytosol)
   Genes: WP_092671796.1

10. Sulfite reductase  NADPH2, EC 1.8.1.2
   5 H+ + 3 NADPH + Sulfite -> 3 H2O + Hydrogen sulfide + 3 NADP+  (cytosol)
   Genes: WP_092676874.1 or (WP_092675866.1 and WP_092675869.1)

11. Phosphoadenylyl-sulfate reductase (glutaredoxin), EC 1.8.4.8
   Glutaredoxin (reduced) + 3'-Phosphoadenylyl sulfate -> Glutaredoxin (oxidized) + 2 H+ + Adenosine 3',5'-bisphosphate + Sulfite  (cytosol)
   Genes: WP_092673899.1 or WP_092674586.1 or WP_092675863.1 or WP_092677310.1 or (WP_092673899.1 and WP_092675863.1) or (WP_092674586.1 and WP_092675863.1) or (WP_092675863.1 and WP_092677310.1) or (WP_092675863.1 and WP_092677723.1)

12. Serine O-acetyltransferase, EC 2.3.1.30
   Acetyl-CoA + L-Serine <-> O-Acetyl-L-serine + CoA  (cytosol)
   Genes: WP_092676954.1 or WP_092677304.1

13. O-acetyl-L-serine sulfhydrylase, EC 2.5.1.47
   O-Acetyl-L-serine + Thiosulfate -> Acetate + S-Sulfo-L-cysteine  (cytosol)
   Genes: WP_092674987.1 or WP_092676092.1

14. S-sulfo-L-cysteine sulfite lyase
   2 Reduced glutathione + S-Sulfo-L-cysteine -> L-Cysteine + Oxidized glutathione + H+ + Sulfite  (cytosol)

Genes: WP_092673364.1, WP_092675848.1, WP_092671343.1, WP_092674692.1, WP_092676307.1, WP_092676323.1, WP_092678243.1, WP_092671796.1, WP_092677395.1, WP_092673115.1, WP_092675687.1, WP_092676079.1, WP_092676092.1, WP_092675863.1, WP_092676658.1, WP_092675479.1, WP_092673899.1, WP_092674586.1, WP_092677310.1, WP_092677723.1, WP_092677029.1, WP_092675851.1, WP_092675854.1, WP_092676954.1, WP_092677304.1, WP_092674987.1, WP_092676874.1, WP_092675866.1, WP_092675869.1

Subsystem: Cysteine Metabolism